Sulfur metabolism - Mycolicibacter terrae
KEGG pathway mter00920
Organism: Mycolicibacter terrae (Prokaryotes > Bacteria > Actinomycetota > Mycolicibacter)
Derived from the reference map by orthology, which does not show that the pathway is active here.
Class: Metabolism > Energy metabolism

## Assimilatory sulfate reduction, sulfate => H2S (module M00176, complete in this genome)
Step 1: Sulfate <=> Adenylyl sulfate. ATP + Sulfate <=> Diphosphate + Adenylyl sulfate (R00529, EC 2.7.7.4). Catalysed by bifunctional enzyme CysN/CysC: cysN (4434518_01201); sulfate adenylyltransferase subunit 2: cysD (4434518_01200).
Step 2: Adenylyl sulfate => 3'-Phosphoadenylyl sulfate. ATP + Adenylyl sulfate <=> ADP + 3'-Phosphoadenylyl sulfate (R00509, EC 2.7.1.25). Catalysed by bifunctional enzyme CysN/CysC: cysN.
Step 3: 3'-Phosphoadenylyl sulfate => Sulfite. Thioredoxin + 3'-Phosphoadenylyl sulfate <=> Thioredoxin disulfide + Sulfite + Adenosine 3',5'-bisphosphate (R02021, EC 1.8.4.8). Catalysed by phosphoadenosine phosphosulfate reductase: cysH (4434518_01414).
Step 4: Sulfite <=> Hydrogen sulfide. Hydrogen sulfide + 6 Oxidized ferredoxin + 3 H2O <=> Sulfite + 6 Reduced ferredoxin + 6 H+ (R00859, EC 1.8.7.1). Catalysed by sulfite reductase (ferredoxin): nirA_2 (4434518_01415).

## Cysteine biosynthesis, serine => cysteine (module M00021, complete in this genome)
Step 1: L-Serine => O-Acetyl-L-serine. L-Serine + Acetyl-CoA <=> O-Acetyl-L-serine + CoA (R00586, EC 2.3.1.30). Catalysed by serine O-acetyltransferase: cysE (4434518_01583).
Step 2: O-Acetyl-L-serine + Hydrogen sulfide => L-Cysteine. O-Acetyl-L-serine + Hydrogen sulfide <=> L-Cysteine + Acetate (R00897, EC 2.5.1.47). Catalysed by cysteine synthase: cysK1 (4434518_01584).

## Further reactions
- 3'-Phosphoadenylyl sulfate => Adenylyl sulfate. 3'-Phosphoadenylyl sulfate + H2O <=> Adenylyl sulfate + Orthophosphate (R00508, EC 3.1.3.7). Catalysed by 3'(2'), 5'-bisphosphate nucleotidase: cysQ_1 (4434518_01202), cysQ (4434518_01717); bifunctional oligoribonuclease and PAP phosphatase NrnA: nrnA (4434518_02508).
- O-Succinyl-L-homoserine + Hydrogen sulfide => Succinate + L-Homocysteine. O-Succinyl-L-homoserine + Hydrogen sulfide <=> L-Homocysteine + Succinate (R01288, EC 2.5.1.48, 2.5.1.-). Catalysed by cystathionine gamma-synthase: metB (4434518_01011); O-succinylhomoserine sulfhydrylase: metZ (4434518_00360).
- Methanethiol => Dimethyl sulfide. S-Adenosyl-L-methionine + Methanethiol <=> S-Adenosyl-L-homocysteine + Dimethyl sulfide (R11546, EC 2.1.1.334). Catalysed by methanethiol S-methyltransferase: 4434518_01507.
- Thiosulfate => Sulfite. Thiosulfate + Cyanide ion <=> Sulfite + Thiocyanate (R01931, EC 2.8.1.1). Catalysed by thiosulfate/3-mercaptopyruvate sulfurtransferase: sseA (4434518_01462), cysA2_1 (4434518_03033), cysA2_2 (4434518_03515).
- L-Homoserine => O-Succinyl-L-homoserine. Succinyl-CoA + L-Homoserine <=> CoA + O-Succinyl-L-homoserine (R01777, EC 2.3.1.46). Catalysed by homoserine O-acetyltransferase/O-succinyltransferase: metX (4434518_03177).
- Alkanesulfonate => Sulfite. Alkanesulfonate + Reduced FMN + Oxygen <=> Aldehyde + FMN + Sulfite + H2O (R07210, EC 1.14.14.5). Catalysed by FMN reductase: ssuE (4434518_00198).
- Methanesulfonic acid => Sulfite. Methanesulfonic acid + NADH + H+ + Oxygen <=> Formaldehyde + NAD+ + Sulfite + H2O (R09513, EC 1.14.13.111). Catalysed by toluene monooxygenase system ferredoxin subunit: tmoC (4434518_03548).
- Methanesulfonic acid => Sulfite. Methanesulfonic acid + Reduced FMN + Oxygen <=> FMN + Sulfite + H2O + Formaldehyde (R10206, EC 1.14.14.34, 1.14.14.5). Catalysed by FMN reductase: ssuE.

## Other genes on the map
- subI (4434518_01409): sulfate-binding lipoprotein SubI [K23163]
- cysT_1 (4434518_00855): sulfate ABC transporter [K02046]
- cysT_2 (4434518_01410): sulfate-transport integral membrane protein ABC transporter CysT [K02046]
- cysW_1 (4434518_00854): sulfate ABC transporter [K02047]
- cysW_2 (4434518_01411): sulfate-transport integral membrane protein ABC transporter CysW [K02047]
- cysA1 (4434518_01412): sulfate-transport ABC transporter ATP-binding protein CysA1 [K02045; EC 7.3.2.3]
- tauA (4434518_02242): ABC transporter substrate-binding protein [K15553]
- cmpB (4434518_02241): ABC transporter permease [K15554]
- ssuB (4434518_02240): ABC transporter permease [K15555; EC 7.6.2.14]

## Modules complete in this genome
- Cysteine biosynthesis, serine => cysteine (M00021)
- Assimilatory sulfate reduction, sulfate => H2S (M00176)
